Reactions with no subsystem in unclassified Gemmiger (metagenomic species pangenome msp_0456) (part 3 of 3)
Subsystem of Gut microbiome atlas model msp_0456, a genome-scale metabolic model of unclassified Gemmiger (metagenomic species pangenome msp_0456). It holds 493 reactions.

324. NADH:ubiquinone oxidoreductase, EC 1.6.5.3
   NADH + H+ + Q → NAD + QH2  (cytosol)

325. UDP-N-acetyl-D-glucosamine:phosphatidylinositol, EC 2.4.1.198
   UDP-N-acetylglucosamine + 1-Phosphatidyl-myo-inositol ⇌ UDP + N-Acetyl-D-glucosaminylphosphatidylinositol  (cytosol)

326. UDPgalactose:beta-D-galactosyl-1,4-N-acetyl-D-glucosaminide, EC 2.4.1.87
   UDP-galactose + beta-D-Galactosyl-1,4-N-acetyl-D-glucosaminyl-R ⇌ UDP + alpha-D-Galactosyl-1,3-beta-D-galactosyl-1,4-N-acetyl-D- glucosaminyl-R  (cytosol)

327. rxn06285, EC 2.1.1.72
   S-Adenosyl-L-methionine + DNA adenine → S-Adenosyl-homocysteine + H+ + DNA 6-methylaminopurine  (cytosol)

328. tRNA-uridine uracilmutase, EC 5.4.99.12
   tRNA uridine → tRNA pseudouridine  (cytosol)

329. alpha-L-fucoside fucohydrolase, EC 3.2.1.51
   H2O + alpha-L-Fucoside → Alcohol + L-Fucose  (cytosol)

330. (3R)-3-Hydroxyacyl-CoA hydro-lyase, EC 4.2.1.17
   (R)-3-Hydroxyacyl-CoA ⇌ H2O + cis-2,3-Dehydroacyl-CoA  (cytosol)

331. rxn06394, EC 3.2.1.18
   H2O + GM3 → Neu5Ac + LacCer  (cytosol)

332. 5,10-Methylenetetrahydrofolate:tRNA-UpsiC, EC 2.1.1.74
   5-10-Methylenetetrahydrofolate + FADH2 + tRNA UpsiC → FAD + Tetrahydrofolate + tRNA TpsiC  (cytosol)

333. tRNA-guanine:queuine tRNA-ribosyltransferase, EC 2.4.2.29
   Base Q + tRNA guanine → H+ + Guanine + tRNA queuine  (cytosol)

334. (S)-2-haloacid halidohydrolase, EC 3.8.1.2, 3.8.1.10
   H2O + (S)-2-Haloacid ⇌ 2 H+ + Halide + (R)-2-Hydroxyacid  (cytosol)

335. NADH:protein-disulfide oxidoreductase, EC 1.8.1.8
   NAD + Protein dithiol → NADH + H+ + Protein disulfide  (cytosol)

336. NADPH:protein-disulfide oxidoreductase, EC 1.8.1.8
   NADP + Protein dithiol ⇌ NADPH + H+ + Protein disulfide  (cytosol)

337. S-(2-Hydroxyacyl)glutathione hydrolase, EC 3.1.2.6
   H2O + S-(2-Hydroxyacyl)glutathione → GSH + 2-Hydroxy carboxylate  (cytosol)

338. arsenate reductase, EC 1.20.4.1
   2 GSH + 2 H+ + Arsenate ⇌ H2O + Oxidized glutathione + Arsenite  (cytosol)

339. Aminoacyl-tRNA aminoacylhydrolase, EC 3.1.1.29
   H2O + N-Substituted aminoacyl-tRNA → H+ + tRNA + N-Substituted amino acid  (cytosol)

340. rxn06655, EC 1.1.1.170, 1.1.1.270, 1.14.13.72
   3 NADPH + 3 O2 + 3 H+ + Methostenol → 4 H2O + 3 NADP + CO2 + Lathosterol  (cytosol)

341. Digalactosyl-diacylglycerol galactohydrolase, EC 3.2.1.22
   H2O + DGDG → Galactose + MGDG  (cytosol)

342. UDP-N-acetyl-D-glucosamine:N-acetyl-D-glucosaminyl diphosphodolichol, EC 2.4.1.141
   UDP-N-acetylglucosamine + N-Acetyl-D-glucosaminyldiphosphodolichol ⇌ UDP + Chitobiosyldiphosphodolichol  (cytosol)

343. rxn06760, EC 3.2.1.18
   H2O + GD1a → Neu5Ac + GM1  (cytosol)

344. D-Galactosyl-N-acetyl-D-galactosaminyl-(N-acetylneuraminyl)-D-, EC 3.2.1.23
   H2O + GM1 → Galactose + GM2  (cytosol)

345. rxn06752, EC 3.2.1.18
   H2O + GM2 → Neu5Ac + GA2  (cytosol)

346. Cyanoglycoside glucohydrolase, EC 3.2.1.21
   H2O + Cyanoglycoside → D-Glucose + Cyanohydrin  (cytosol)

347. UDP-glucose:1,2-diacyl-3-O-(alpha-D-glucopyranosyl)-sn-glycerol, EC 2.4.1.208
   UDP-glucose + 1,2-Diacyl-3-O-(alpha-D-glucopyranosyl)-sn-glycerol ⇌ UDP + Glcalpha1->2Glcalpha1->3acyl2Gro  (cytosol)

348. rxn06889, EC 1.1.1.1
   cis-3-Chloro-2-propene-1-ol → 2 H+ + cis-3-Chloroallyl aldehyde  (cytosol)

349. rubredoxin:superoxide oxidoreductase, EC 1.15.1.2
   2 H+ + O2- + Reduced rubredoxin ⇌ H2O2 + Oxidized rubredoxin  (cytosol)

350. rxn07056, EC 3.5.1.1, 3.5.1.2, 3.5.1.3, 3.5.1.4, 3.5.1.5, 3.5.1.6, 3.5.1.12, 3.5.1.19, 3.5.1.20, 3.5.1.29, 3.5.1.30, 3.5.1.35, 3.5.1.38, 3.5.1.42, 3.5.1.43, 3.5.1.44
   H2O + Amide → NH3 + Carboxylic acid  (cytosol)

351. NADH:quinone oxidoreductase, EC 1.6.5.2
   NADH + H+ + Chinone → NAD + Quinol  (cytosol)

352. rxn07846, EC 4.6.1.-
   2 GTP ⇌ 2 PPi + cdiGMP  (cytosol)

353. 3-oxoacyl-[acyl-carrier-protein] reductase (n-C12:1), EC 1.1.1.100
   NADPH + H+ + 3-oxo-cis-dodec-5-enoyl-[acyl-carrier protein] → NADP + (R)-3-hydroxy-cis-dodec-5-enoyl-[acyl-carrier protein]  (cytosol)

354. 3-oxoacyl-[acyl-carrier-protein] reductase (n-C14:1), EC 1.1.1.100
   NADPH + H+ + 3-oxo-cis-myristol-7-eoyl-[acyl-carrier protein] → NADP + (R)-3-hydroxy-cis-myristol-7-eoyl-[acyl-carrier protein]  (cytosol)

355. 3-oxoacyl-[acyl-carrier-protein] reductase (n-C16:1), EC 1.1.1.100
   NADPH + H+ + 3-oxo-cis-palm-9-eoyl-[acyl-carrier protein] → NADP + (R)-3-hydroxy-cis-palm-9-eoyl-[acyl-carrier protein]  (cytosol)

356. 3-oxoacyl-[acyl-carrier-protein] reductase (n-C18:0), EC 1.1.1.100
   NADPH + H+ + 3-Oxooctadecanoyl-[acyl-carrier protein] → NADP + R-3-Hydroxyoctadecanoyl-acyl-carrierprotein-  (cytosol)

357. 3-oxoacyl-[acyl-carrier-protein] reductase (n-C18:1), EC 1.1.1.100
   NADPH + H+ + 3-oxo-cis-vacc-11-enoyl-[acyl-carrier protein] → NADP + (R)-3-hydroxy-cis-vacc-11-enoyl-[acyl-carrier protein]  (cytosol)

358. 3-oxoacyl-[acyl-carrier-protein] reductase (n-C4:0), EC 1.1.1.100
   NADPH + H+ + Acetoacetyl-ACP → NADP + (R)-3-Hydroxyacyl-[acyl-carrier protein]  (cytosol)

359. Arbutin 6-phosphate glucohydrolase, EC 3.2.1.86
   H2O + Arbutin-6P → D-glucose-6-phosphate + Quinol  (cytosol)

360. 4-amino-2-methyl-5-phosphomethylpyrimidine synthetase
   H2O + NAD + AIR → NADH + 2 Formate + 4 H+ + 4-Amino-5-phosphomethyl-2-methylpyrimidine  (cytosol)

361. Biotin synthase, EC 2.8.1.6
   S-Adenosyl-L-methionine + S + Dethiobiotin → L-Methionine + H+ + BIOT + 5'-Deoxyadenosine  (cytosol)

362. enoyl-[acyl-carrier-protein] reductase (NADH) (n-C12:1), EC 1.3.1.9
   NADH + H+ + trans-3-cis-5-dodecenoyl-[acyl-carrier protein] → NAD + cis-dodec-5-enoyl-[acyl-carrier protein]  (cytosol)

363. enoyl-[acyl-carrier-protein] reductase (NADH) (n-C14:1), EC 1.3.1.9
   NADH + H+ + trans-3-cis-7-myristoleoyl-[acyl-carrier protein] → NAD + Tetradecenoyl-ACP  (cytosol)

364. enoyl-[acyl-carrier-protein] reductase (NADH) (n-C16:1), EC 1.3.1.9
   NADH + H+ + trans-3-cis-9-palmitoleoyl-[acyl-carrier protein] → NAD + Hexadecenoyl-ACP  (cytosol)

365. enoyl-[acyl-carrier-protein] reductase (NADH) (n-C18:0), EC 1.3.1.9
   NADH + H+ + trans-octadec-2-enoyl-[acyl-carrier protein] → NAD + Octadecanoyl-ACP  (cytosol)

366. enoyl-[acyl-carrier-protein] reductase (NADH) (n-C18:1), EC 1.3.1.9
   NADH + H+ + trans-3-cis-11-vacceoyl-[acyl-carrier protein] → NAD + Octadecenoyl-ACP  (cytosol)

367. 3-hydroxyacyl-CoA dehydratase (3-hydroxyoctadecanoyl-CoA), EC 4.2.1.17
   H2O + (2E)-Octadecenoyl-CoA → (S)-3-Hydroxyoctadecanoyl-CoA  (cytosol)

368. fatty-acid-CoA ligase (decanoate transport via vectoral Co-A coupling), EC 6.2.1.3
   ATP + CoA + H+ + Decanoate → PPi + AMP + Decanoyl-CoA  (cytosol)

369. fatty-acid-CoA ligase (hexanoate transport via vectoral Co-A coupling), EC 6.2.1.3
   ATP + CoA + H+ + Hexanoate → PPi + AMP + Hexanoyl-CoA  (cytosol)

370. fatty-acid-CoA ligase (octanoate transport via vectoral Co-A coupling), EC 6.2.1.3
   ATP + CoA + H+ + octanoate → PPi + AMP + Octanoyl-CoA  (cytosol)

371. Glycerophosphodiester phosphodiesterase (Glycerophosphoserine), EC 3.1.4.46
   H2O + Glycerophosphoserine → L-Serine + Glycerol-3-phosphate  (cytosol)

372. heptosyltransferase IV (LPS core synthesis), EC 2.4.1.56
   ADP-L-glycero-D-manno-heptose + glucosyl-glucosyl-galactosyl-glucosyl-inner core oligosaccharide lipid A ⇌ ADP + core oligosaccharide lipid A  (cytosol)

373. 3-ketoacyl-CoA thiolase, EC 2.3.1.16
   CoA + 3-Oxostearoyl-CoA → Acetyl-CoA + Palmitoyl-CoA  (cytosol)

374. Lysophospholipase L1 (2-acylglycerophosphoethanolamine, n-C12:0) (periplasm), EC 3.1.1.5
   H2O + 1-Acyl-sn-glycero-3-phosphoethanolamine dodecanoyl → H+ + Glycerophosphoethanolamine + ddca  (cytosol)

375. Lysophospholipase L1 (2-acylglycerophosphoethanolamine, n-C14:0) (periplasm), EC 3.1.1.5
   H2O + 1-Acyl-sn-glycero-3-phosphoethanolamine tetradecanoyl → H+ + Glycerophosphoethanolamine + Myristic acid  (cytosol)

376. Lysophospholipase L1 (2-acylglycerophosphoethanolamine, n-C14:1) (periplasm), EC 3.1.1.5
   H2O + 1-Acyl-sn-glycero-3-phosphoethanolamine tetradec-7-enoyl → H+ + Glycerophosphoethanolamine + tetradecenoate  (cytosol)

377. Lysophospholipase L1 (2-acylglycerophosphoethanolamine, n-C16:0) (periplasm), EC 3.1.1.5
   H2O + 1-Acyl-sn-glycero-3-phosphoethanolamine hexadecanoyl → H+ + Palmitate + Glycerophosphoethanolamine  (cytosol)

378. Lysophospholipase L1 (2-acylglycerophosphoethanolamine, n-C16:1) (periplasm), EC 3.1.1.5
   H2O + 1-Acyl-sn-glycero-3-phosphoethanolamine hexadec-9-enoyl → H+ + Glycerophosphoethanolamine + hexadecenoate  (cytosol)

379. Lysophospholipase L1 (2-acylglycerophosphoethanolamine, n-C18:0) (periplasm), EC 3.1.1.5
   H2O + H+ + L-2-Lysophosphatidylethanolamine → Glycerophosphoethanolamine + ocdca  (cytosol)

380. Lysophospholipase L1 (2-acylglycerophosphoethanolamine, n-C18:1) (periplasm), EC 3.1.1.5
   H2O + L-2-Lysophosphatidylethanolamine → H+ + Glycerophosphoethanolamine + octadecenoate  (cytosol)

381. Lysophospholipase L1 (2-acylglycerophosphoglycerol, n-C12:0) (periplasm), EC 3.1.1.5
   H2O + 1-Acyl-sn-glycero-3-phosphoglycerol dodecanoyl → H+ + ddca + Glycerophosphoglycerol  (cytosol)

382. Glycerophosphodiester phosphodiesterase (Glycerophosphoglycerol), EC 3.1.4.46
   H2O + Glycerophosphoglycerol → Glycerol-3-phosphate + Glycerol  (cytosol)

383. Lysophospholipase L1 (2-acylglycerophosphoglycerol, n-C14:0) (periplasm), EC 3.1.1.5
   H2O + 1-Acyl-sn-glycero-3-phosphoglycerol tetradecanoyl → H+ + Glycerophosphoglycerol + Myristic acid  (cytosol)

384. Lysophospholipase L1 (2-acylglycerophosphoglycerol, n-C14:1) (periplasm), EC 3.1.1.5
   H2O + 1-Acyl-sn-glycero-3-phosphoglycerol tetradec-7-enoyl → H+ + Glycerophosphoglycerol + tetradecenoate  (cytosol)

385. Lysophospholipase L1 (2-acylglycerophosphoglycerol, n-C16:0) (periplasm), EC 3.1.1.5
   H2O + 1-Acyl-sn-glycero-3-phosphoglycerol hexadecanoyl → H+ + Palmitate + Glycerophosphoglycerol  (cytosol)

386. Lysophospholipase L1 (2-acylglycerophosphoglycerol, n-C16:1) (periplasm), EC 3.1.1.5
   H2O + 1-Acyl-sn-glycero-3-phosphoglycerol hexadec-9-enoyl → H+ + Glycerophosphoglycerol + hexadecenoate  (cytosol)

387. Lysophospholipase L1 (2-acylglycerophosphoglycerol, n-C18:0) (periplasm), EC 3.1.1.5
   H2O + 1-Acyl-sn-glycero-3-phosphoglycerol octadecanoyl → H+ + ocdca + Glycerophosphoglycerol  (cytosol)

388. Lysophospholipase L1 (2-acylglycerophosphoglycerol, n-C18:1) (periplasm), EC 3.1.1.5
   H2O + 1-Acyl-sn-glycero-3-phosphoglycerol octadec-11-enoyl → H+ + Glycerophosphoglycerol + octadecenoate  (cytosol)

389. Lysophospholipase L2 (2-acylglycerophosphotidate, n-C12:0), EC 3.1.1.5
   H2O + 2-dodecanoyl-sn-glycerol 3-phosphate → H+ + Glycerol-3-phosphate + ddca  (cytosol)

390. Lysophospholipase L2 (2-acylglycerophosphotidate, n-C14:0), EC 3.1.1.5
   H2O + 2-tetradecanoyl-sn-glycerol 3-phosphate → H+ + Glycerol-3-phosphate + Myristic acid  (cytosol)

391. Lysophospholipase L2 (2-acylglycerophosphotidate, n-C14:1), EC 3.1.1.5
   H2O + 2-tetradec-7-enoyl-sn-glycerol 3-phosphate → H+ + Glycerol-3-phosphate + tetradecenoate  (cytosol)

392. Lysophospholipase L2 (2-acylglycerophosphotidate, n-C16:0), EC 3.1.1.5
   H2O + 2-hexadecanoyl-sn-glycerol 3-phosphate → H+ + Glycerol-3-phosphate + Palmitate  (cytosol)

393. Lysophospholipase L2 (2-acylglycerophosphotidate, n-C16:1), EC 3.1.1.5
   H2O + 2-hexadec-9-enoyl-sn-glycerol 3-phosphate → H+ + Glycerol-3-phosphate + hexadecenoate  (cytosol)

394. Lysophospholipase L2 (2-acylglycerophosphotidate, n-C18:0), EC 3.1.1.5
   H2O + 2-octadecanoyl-sn-glycerol 3-phosphate → H+ + Glycerol-3-phosphate + ocdca  (cytosol)

395. Lysophospholipase L2 (2-acylglycerophosphotidate, n-C18:1), EC 3.1.1.5
   H2O + 2-octadec-11-enoyl-sn-glycerol 3-phosphate → H+ + Glycerol-3-phosphate + octadecenoate  (cytosol)

396. Lysophospholipase L2 (2-acylglycerophosphoethanolamine, n-C12:0), EC 3.1.1.5
   H2O + 2-Acyl-sn-glycero-3-phosphoethanolamine dodecanoyl → H+ + Glycerophosphoethanolamine + ddca  (cytosol)

397. Lysophospholipase L2 (2-acylglycerophosphoethanolamine, n-C14:0), EC 3.1.1.5
   H2O + 2-Acyl-sn-glycero-3-phosphoethanolamine tetradecanoyl → H+ + Glycerophosphoethanolamine + Myristic acid  (cytosol)

398. Lysophospholipase L2 (2-acylglycerophosphoethanolamine, n-C14:1), EC 3.1.1.5
   H2O + 2-Acyl-sn-glycero-3-phosphoethanolamine tetradec-7-enoyl → H+ + Glycerophosphoethanolamine + tetradecenoate  (cytosol)

399. Lysophospholipase L2 (2-acylglycerophosphoethanolamine, n-C16:0), EC 3.1.1.5
   H2O + 2-Acyl-sn-glycero-3-phosphoethanolamine (n-C16:0) → H+ + Palmitate + Glycerophosphoethanolamine  (cytosol)

400. Lysophospholipase L2 (2-acylglycerophosphoethanolamine, n-C16:1), EC 3.1.1.5
   H2O + 2-Acyl-sn-glycero-3-phosphoethanolamine hexadec-9-enoyl → H+ + Glycerophosphoethanolamine + hexadecenoate  (cytosol)

401. Lysophospholipase L2 (2-acylglycerophosphoethanolamine, n-C18:0), EC 3.1.1.5
   H2O + 2-Acyl-sn-glycero-3-phosphoethanolamine (n-C18:0) → H+ + Glycerophosphoethanolamine + ocdca  (cytosol)

402. Lysophospholipase L2 (2-acylglycerophosphoethanolamine, n-C18:1), EC 3.1.1.5
   H2O + 2-Acyl-sn-glycero-3-phosphoethanolamine octadec-11-enoyl → H+ + Glycerophosphoethanolamine + octadecenoate  (cytosol)

403. Lysophospholipase L2 (2-acylglycerophosphoglycerol, n-C12:0), EC 3.1.1.5
   H2O + 2-Acyl-sn-glycero-3-phosphoglycerol dodecanoyl → H+ + ddca + Glycerophosphoglycerol  (cytosol)

404. Lysophospholipase L2 (2-acylglycerophosphoglycerol, n-C14:0), EC 3.1.1.5
   H2O + 2-Acyl-sn-glycero-3-phosphoglycerol tetradecanoyl → H+ + Glycerophosphoglycerol + Myristic acid  (cytosol)

405. Lysophospholipase L2 (2-acylglycerophosphoglycerol, n-C14:1), EC 3.1.1.5
   H2O + 2-Acyl-sn-glycero-3-phosphoglycerol tetradec-7-enoyl → H+ + Glycerophosphoglycerol + tetradecenoate  (cytosol)

406. Lysophospholipase L2 (2-acylglycerophosphoglycerol, n-C16:0), EC 3.1.1.5
   H2O + 2-Acyl-sn-glycero-3-phosphoglycerol hexadecanoyl → H+ + Palmitate + Glycerophosphoglycerol  (cytosol)

407. Lysophospholipase L2 (2-acylglycerophosphoglycerol, n-C16:1), EC 3.1.1.5
   H2O + 2-Acyl-sn-glycero-3-phosphoglycerol hexadec-9-enoyl → H+ + Glycerophosphoglycerol + hexadecenoate  (cytosol)

408. Lysophospholipase L2 (2-acylglycerophosphoglycerol, n-C18:0), EC 3.1.1.5
   H2O + 2-Acyl-sn-glycero-3-phosphoglycerol octadecanoyl → H+ + ocdca + Glycerophosphoglycerol  (cytosol)

409. Lysophospholipase L2 (2-acylglycerophosphoglycerol, n-C18:1), EC 3.1.1.5
   H2O + 2-Acyl-sn-glycero-3-phosphoglycerol octadec-11-enoyl → H+ + Glycerophosphoglycerol + octadecenoate  (cytosol)

410. murein L,D-carboxypeptidase (murein5px4p) (periplasm), EC 3.4.17.13
   H2O + two disacharide linked murein units, pentapeptide crosslinked tetrapeptide (A2pm->D-ala) (middle of chain) ⇌ Ala-Ala + two disacharide linked murein units, tripeptide crosslinked tetrapeptide (A2pm->D-ala) (middle of chain)  (cytosol)

411. murein L,D-carboxypeptidase (murein5p5p) (periplasm), EC 3.4.17.13
   H2O + two linked disacharide pentapeptide murein units (uncrosslinked, middle of chain) ⇌ Ala-Ala + two linked disacharide pentapeptide and tripeptide murein units (uncrosslinked, middle of chain)  (cytosol)

412. murein L,D-carboxypeptidase (murein5px3p) (periplasm), EC 3.4.17.13
   H2O + two disacharide linked murein units, pentapeptide corsslinked tripeptide (A2pm->A2pm) (middle of chain) ⇌ Ala-Ala + two disacharide linked murein units, tripeptide crosslinked tripeptide (A2pm->A2pm) (middle of chain)  (cytosol)

413. 5'-nucleotidase (dIMP), EC 3.1.3.5
   H2O + dIMP → Phosphate + H+ + Deoxyinosine  (cytosol)

414. Nucleoside triphosphate tripolyhydrolase, EC 3.1.5.1
   H2O + GTP → H+ + Guanosine + Triphosphate  (cytosol)

415. phosphoadenylyl-sulfate reductase (glutaredoxin), EC 1.8.4.8
   3-phosphoadenylylsulfate + glutaredoxin (reduced) → Adenosine 3-5-bisphosphate + Sulfite + glutaredoxin (oxidized)  (cytosol)

416. Adenosine 3',5'-bisphosphate 3'(2')-phosphohydrolase, EC 3.1.3.7
   H2O + Adenosine 3-5-bisphosphate → Phosphate + AMP + H+  (cytosol)

417. polyphosphate kinase, EC 2.7.4.1
   ATP + Phosphate + H+ ⇌ ADP + PPi  (cytosol)

418. UDP-N-acetyl-D-glucosamine pyrophosphohydrolase (periplasm), EC 3.6.1.45
   H2O + UDP-N-acetylglucosamine → UMP + N-Acetyl-D-glucosamine1-phosphate  (cytosol)

419. N-acetyl-D-glucosamine 1-phosphatase (periplasm), EC 3.1.3.10
   H2O + N-Acetyl-D-glucosamine1-phosphate → Phosphate + H+ + N-Acetyl-D-glucosamine  (cytosol)

420. UDPgalactose pyrophosphohydrolase, EC 3.6.1.45
   H2O + UDP-galactose → UMP + D-Galactose 1-phosphate  (cytosol)

421. UDP-D-glucuronate pyrophosphohydrolase (periplasm), EC 3.6.1.45
   H2O + UDPglucuronate → UMP + D-Glucuronate 1-phosphate  (cytosol)

422. 1,4-alpha-glucan branching enzyme, EC 2.4.1.18
   Amylose ⇌ Glycogen  (cytosol)

423. cpd00155 phosphorylase, EC 2.4.1.1
   Phosphate + H+ + Glycogen ⇌ Glucose-1-phosphate + glycogen(n-1)  (cytosol)

424. glycogen phosphorylase, EC 2.4.1.1
   Phosphate + H+ + branching glycogen ⇌ Glucose-1-phosphate + glycogen(n-1)branch  (cytosol)

425. glycogen synthase (ADPGlc), EC 2.4.1.21
   ADPglucose + glycogen(n-1) ⇌ ADP + Glycogen  (cytosol)

426. 1,4-alpha-glucan branching enzyme (glycogen -> bglycogen), EC 2.4.1.18
   Glycogen ⇌ branching glycogen  (cytosol)

427. glycogen synthase (UDPGlc), EC 2.4.1.11
   UDP-glucose + glycogen(n-1) ⇌ UDP + Glycogen  (cytosol)

428. glutamate-5-semialdehyde dehydrogenase, EC 1.2.1.41
   NADH + L-Glutamyl 5-phosphate ⇌ NAD + Phosphate + L-Glutamate5-semialdehyde  (cytosol)

429. fatty-acid--CoA ligase (n-C26:0), peroxisomal, EC 6.2.1.3
   ATP + CoA + H+ + hexacosanoate → PPi + AMP + Hexacosanoyl-CoA  (cytosol)

430. fatty-acid--CoA ligase (n-C24:0), peroxisomal, EC 6.2.1.3
   ATP + CoA + H+ + tetracosanoate → PPi + AMP + Lignoceroyl-CoA  (cytosol)

431. fatty-acid--CoA ligase (octadecynoate), EC 6.2.1.3
   ATP + CoA + H+ + octadecynoate → PPi + AMP + Octadecynoyl-CoA  (cytosol)

432. 3-hydroxyacyl-CoA dehydratase (3-hydroxyhexacosyl-CoA), peroxisomal, EC 4.2.1.17
   H2O + trans-Hexacos-2-enoyl-CoA ⇌ (S)-3-Hydroxyhexacosyl-CoA  (cytosol)

433. acetyl-CoA acyltransferase (tetracosanoyl-CoA), peroxisomal, EC 2.3.1.16
   CoA + 3-Oxohexacosyl-CoA → Acetyl-CoA + Lignoceroyl-CoA  (cytosol)

434. Glycolipid 1,3-alpha-D-mannosyltransferase, Golgi apparatus, EC 2.4.1.132
   GDP-mannose + Man-beta1->4GlcNAc-beta1->4GlcNAc-PP-Dol ⇌ GDP + alpha-D-mannosyl-beta-D-mannosyl-diacylchitobiosyldiphosphodolichol  (cytosol)

435. biotin synthase, EC 2.8.1.6
   S + Dethiobiotin → 2 H+ + BIOT  (cytosol)

436. cytosine 5-methyltransferase, EC 2.1.1.37
   S-Adenosyl-L-methionine + Cytosine → S-Adenosyl-homocysteine + H+ + 5-Methylcytosine  (cytosol)

437. dihydroxy-acid dehydratase (2,3-dihydroxy-3-methylpentanoate), EC 4.2.1.9
   2,3-Dihydroxy-3-methylvalerate → H2O + (R)-2-Oxo-3-methylpentanoate  (cytosol)

438. alpha-amylase, EC 3.2.1.1
   Starch ⇌ Dextrin  (cytosol)

439. alpha-N-arabinofuranosidase, EC 3.2.1.55
   2 H2O + Arabinan ⇌ 3 L-Arabinose  (cytosol)

440. Salicin 6-phosphate glucohydrolase, EC 3.2.1.86
   H2O + Salicin-6P → D-glucose-6-phosphate + Saligenin  (cytosol)

441. xylan 1,4-beta-xylosidase, EC 3.2.1.37
   H2O + 1,4-beta-D-Xylan ⇌ Xylose  (cytosol)

442. fatty-acid--CoA ligase (Iso-C16:1), EC 6.2.1.3
   ATP + CoA + Fatty acid (Iso-C16:1) → PPi + AMP + Iso-C16:1 CoA  (cytosol)

443. fatty-acid--CoA ligase (anteiso-C17:1), EC 6.2.1.3
   ATP + CoA + Fatty acid (Anteiso-C17:1) → PPi + AMP + Anteiso-C17:1 CoA  (cytosol)

444. fatty-acid--CoA ligase (Iso-C17:1), EC 6.2.1.3
   ATP + CoA + Fatty acid (Iso-C17:1) → PPi + AMP + Iso-C17:1 CoA  (cytosol)

445. dCMP deaminase (CMP), EC 3.5.4.12
   H2O + CMP + H+ → NH3 + UMP  (cytosol)

446. NAD kinase (GTP), EC 2.7.1.23
   NAD + GTP → NADP + GDP  (cytosol)

447. NAD kinase (dGTP), EC 2.7.1.23
   NAD + dGTP → NADP + dGDP  (cytosol)

448. NAD kinase (dTTP), EC 2.7.1.23
   NAD + TTP → NADP + dTDP  (cytosol)

449. cob(I)alamin adenosyltransferase, EC 2.5.1.17
   H2O + ATP + Cbl ⇌ Phosphate + PPi + Calomide  (cytosol)

450. Phosphatidylglycerol phosphate phosphatase (Ecoli), EC 3.1.3.27
   H2O + Phosphatidylglycerophosphate → Phosphate + H+ + Phospatidylglycerol (Ecoli)  (cytosol)

451. CDP-glycerol:poly(glycerophosphate) glycerophosphotransferase, EC 2.7.8.12
   45 CDPglycerol + N-Acetyl-beta-D-mannosaminyl-1,4-N-acetyl-D- glucosaminyldiphosphoundecaprenol → 45 CMP + Prenol-45n teichoic acid  (cytosol)

452. palmitoyl-lipoteichoic acid synthesis (n=24), linked, unsubstituted, EC 2.7.8.12
   24 CDPglycerol + Diglucosyl-1,2 dipalmitoylglycerol → 24 CMP + Palmitoyllipoteichoic acid (n=24), linked, unsubstituted  (cytosol)

453. myristoyl-lipoteichoic acid synthesis (n=24), linked, unsubstituted, EC 2.7.8.12
   24 CDPglycerol + Diglucosyl-1,2 dimyristoylglycerol → 24 CMP + Myristoyllipoteichoic acid (n=24), linked, unsubstituted  (cytosol)

454. stearoyl-lipoteichoic acid synthesis (n=24), linked, unsubstituted, EC 2.7.8.12
   24 CDPglycerol + Diglucosyl-1,2 distearoylglycerol → 24 CMP + Stearoyllipoteichoic acid (n=24), linked, unsubstituted  (cytosol)

455. isoheptadecanoyl-lipoteichoic acid synthesis (n=24), linked, unsubstituted, EC 2.7.8.12
   24 CDPglycerol + Diglucosyl-1,2 diisoheptadecanoylglycerol → 24 CMP + Isoheptadecanoyllipoteichoic acid (n=24), linked, unsubstituted  (cytosol)

456. anteisoheptadecanoyl-lipoteichoic acid synthesis (n=24), linked, unsubstituted, EC 2.7.8.12
   24 CDPglycerol + Diglucosyl-1,2 dianteisoheptadecanoylglycerol → 24 CMP + Anteisoheptadecanoyllipoteichoic acid (n=24), linked, unsubstituted  (cytosol)

457. isotetradecanoyl-lipoteichoic acid synthesis (n=24), linked, unsubstituted, EC 2.7.8.12
   24 CDPglycerol + Diglucosyl-1,2 diisotetradecanoylglycerol → 24 CMP + Isotetradecanoyllipoteichoic acid (n=24), linked, unsubstituted  (cytosol)

458. isopentadecanoyl-lipoteichoic acid synthesis (n=24), linked, unsubstituted, EC 2.7.8.12
   24 CDPglycerol + Diglucosyl-1,2 diisopentadecanoylglycerol → 24 CMP + Isopentadecanoyllipoteichoic acid (n=24), linked, unsubstituted  (cytosol)

459. anteisopentadecanoyl-lipoteichoic acid synthesis (n=24), linked, unsubstituted, EC 2.7.8.12
   24 CDPglycerol + Diglucosyl-1,2 dianteisopentadecanoylglycerol → 24 CMP + Anteisopentadecanoyllipoteichoic acid (n=24), linked, unsubstituted  (cytosol)

460. isohexadecanoyl-lipoteichoic acid synthesis (n=24), linked, unsubstituted, EC 2.7.8.12
   24 CDPglycerol + Diglucosyl-1,2 diisohexadecanoylglycerol → 24 CMP + Isohexadecanoyllipoteichoic acid (n=24), linked, unsubstituted  (cytosol)

461. fatty-acid--CoA ligase (Iso-C14:0), EC 6.2.1.3
   ATP + CoA + H+ + fa1 → PPi + AMP + Iso-C14:0 CoA  (cytosol)

462. fatty-acid--CoA ligase (anteiso-C15:0), EC 6.2.1.3
   ATP + CoA + H+ + fa4 → PPi + AMP + Anteiso-C15:0 CoA  (cytosol)

463. fatty-acid--CoA ligase (Iso-C15:0), EC 6.2.1.3
   ATP + CoA + H+ + fa3 → PPi + AMP + Iso-C15:0 CoA  (cytosol)

464. fatty-acid--CoA ligase (Iso-C16:0), EC 6.2.1.3
   ATP + CoA + H+ + fa6 → PPi + AMP + Iso-C16:0 CoA  (cytosol)

465. fatty-acid--CoA ligase (anteiso-C17:0), EC 6.2.1.3
   ATP + CoA + H+ + fa12 → PPi + AMP + Anteiso-C17:0 CoA  (cytosol)

466. fatty-acid--CoA ligase (Iso-C17:0), EC 6.2.1.3
   ATP + CoA + H+ + fa11 → PPi + AMP + Iso-C17:0 CoA  (cytosol)

467. Ferrochelatase
   Protoporphyrin + Iron(II) mycobactin T ⇌ Heme + 2 H+ + mycobactin T  (cytosol)

468. ferrochelatase
   Fe2+ + Protoporphyrin ⇌ Heme + 2 H+  (cytosol)

469. Mycobactin Fe transfer
   Iron(II) mycobactin T ⇌ Fe2+ + mycobactin T  (cytosol)

470. S-Adenosyl-L-methionine:tRNA (guanine-N1-)-methyltransferase, EC 2.1.1.31
   S-Adenosyl-L-methionine + tRNA guanine → S-Adenosyl-homocysteine + H+ + tRNA containing N1-methylguanine  (cytosol)

471. S-Adenosyl-L-methionine:tRNA (guanine-N7-)-methyltransferase, EC 2.1.1.33
   S-Adenosyl-L-methionine + tRNA guanine → S-Adenosyl-homocysteine + tRNA containing N7-methylguanine  (cytosol)

472. rxn11599, EC 3.5.2.6
   H2O + Penicillin G → H+ + Benzylpenicilloic acid  (cytosol)

473. (3R)-3-Hydroxyacyl-CoA:NADP+ oxidoreductase, EC 1.1.1.36
   NADPH + H+ + 3-Oxodecanoyl-CoA ⇌ NADP + (R)-Hydroxydecanoyl-CoA  (cytosol)

474. (R)-Hydroxyacyl-CoA:NADP oxidoreductase, EC 1.1.1.36
   NADPH + H+ + 3-Oxododecanoyl-CoA ⇌ NADP + (R)-3-Hydroxydodecanoyl-CoA  (cytosol)

475. (3R)-3-Hydroxyacyl-CoA:NADP+ oxidoreductase, EC 1.1.1.36
   NADPH + H+ + 3-Oxotetradecanoyl-CoA ⇌ NADP + (R)-3-hydroxytetradecanoyl-coa  (cytosol)

476. (3R)-3-Hydroxyacyl-CoA:NADP+ oxidoreductase, EC 1.1.1.36
   NADPH + H+ + 3-Oxohexanoyl-CoA ⇌ NADP + (R)-Hydroxyhexanoyl-CoA  (cytosol)

477. (3R)-3-Hydroxyacyl-CoA:NADP+ oxidoreductase, EC 1.1.1.36
   NADPH + H+ + 3-Oxooctanoyl-CoA ⇌ NADP + (R)-Hydroxyoctanoyl-CoA  (cytosol)

478. adenine phosphoribosyltransferase, EC 2.4.2.7
   PPi + AICAR ⇌ PRPP + C04051  (cytosol)

479. 3-Hydroxybutyryl-CoA-hydratase
   H2O + Crotonyl-CoA ⇌ 3-Hydroxybutyryl-CoA  (cytosol)

480. 3-Hydroxybutyryl-CoA-reductase
   NAD + 3-Hydroxybutyryl-CoA ⇌ NADH + H+ + Acetoacetyl-CoA  (cytosol)

481. ferredoxin-NADP reductase, EC 1.18.1.2
   NADP + H+ + ferrodoxin (reduced form 4:2) ⇌ NADPH + ferrodoxin (oxidized form 4:2)  (cytosol)

482. proline oxidase, EC 1.5.1.2
   L-Proline + Ubiquinone-8 → H+ + 1-Pyrroline-5-carboxylate + Ubiquinol-8  (cytosol)

483. Spermidine dehydrogenase
   4-Aminobutanal + 1,3-Propanediamine + FADH2 → H2O + FAD + Spermidine  (cytosol)

484. Peptidoglycan subunit synthesis
   2 Undecaprenyl-diphospho-N-acetylmuramoyl--N-acetylglucosamine-L-ala-D-glu-meso-2-6-diaminopimeloyl-D-ala-D-ala → 2 H+ + 2 Bactoprenyl diphosphate + two linked disacharide pentapeptide murein units (uncrosslinked, middle of chain)  (cytosol)

485. ATP:N-acetyl-D-hexosamine 1-phosphotransferase, EC 2.7.1.162
   ATP + N-Acetyl-D-hexosamine ⇌ ADP + N-Acetyl-alpha-D-hexosamine 1-phosphate  (cytosol)

486. [enzyme]-S-sulfanylcysteine:tRNA-uridine sulfurtransferase(ATP-hydrolysing), EC 2.8.1.4
   ATP + tRNA uridine + C15812 ⇌ PPi + AMP + C15811 + tRNA containing s2U  (cytosol)

487. D-gluconate:NADP+ 2-oxidoreductase, EC 1.1.1.215
   NADPH + H+ + 2-Keto-D-gluconic acid → NADP + GLCN  (cytosol)

488. ATP:[protein]-L-tyrosine O-phosphotransferase (receptor-type), EC 2.7.10.1, 2.7.10.2, 2.7.12.1, 2.7.12.2
   ATP + Protein tyrosine → ADP + Protein tyrosine phosphate  (cytosol)

489. Protein-tyrosine-phosphate phosphohydrolase, EC 3.1.3.48
   H2O + Protein tyrosine phosphate → Phosphate + H+ + Protein tyrosine  (cytosol)

490. Dolichyl-phosphate-D-mannose:protein O-D-mannosyltransferase, EC 2.4.1.109
   Dolichyl phosphate + O-D-Mannosylprotein → H+ + Protein + Dolichyl phosphate D-mannose  (cytosol)

491. Dolichyl-phosphate-D-mannose:protein O-D-mannosyltransferase, EC 2.4.1.109
   Protein serine + Dolichyl phosphate D-mannose ⇌ Dolichyl phosphate + O-D-Mannosylprotein  (cytosol)

492. indolepyruvate ferredoxin oxidoreductase (hydroxyphenylpyvurate)
   CoA + p-hydroxyphenylpyruvate + 2 ferredoxin (oxidized) 2[4Fe-4S] ⇌ CO2 + H+ + 4-Hydroxyphenylacetyl-CoA + 2 ferredoxin (reduced) 2[4Fe-4S]  (cytosol)

493. Ech Hydrogenase
   ferredoxin (reduced) 2[4Fe-4S] ⇌ ferredoxin (oxidized) 2[4Fe-4S]  (cytosol)